IMP biosynthesis via de novo pathway in Neisseria wadsworthii 9715

Class: Purine metabolism. Proteins placed by automatic annotation (unreviewed entries).

Sub-pathway: IMP from 5-formamido-1-(5-phospho-D-ribosyl)imidazole-4-carboxamide
Step 1 of 1: IMP cyclohydrolase (EC 3.5.4.10); phosphoribosylaminoimidazolecarboxamide formyltransferase (EC 2.1.2.3). Genes: purH (HMPREF9370_0753, G4CNU4)
  IMP + H2O = 5-formamido-1-(5-phospho-D-ribosyl)imidazole-4-carboxamide [RHEA:18445]
  (6R)-10-formyltetrahydrofolate + 5-amino-1-(5-phospho-beta-D-ribosyl)imidazole-4-carboxamide = 5-formamido-1-(5-phospho-D-ribosyl)imidazole-4-carboxamide + (6S)-5,6,7,8-tetrahydrofolate [RHEA:22192]

Sub-pathway: N(1)-(5-phospho-D-ribosyl)glycinamide from 5-phospho-alpha-D-ribose 1-diphosphate
Step 1 of 2: amidophosphoribosyltransferase (EC 2.4.2.14). Genes: purF (HMPREF9370_1154, G4CPZ4)
  5-phospho-beta-D-ribosylamine + L-glutamate + diphosphate = 5-phospho-alpha-D-ribose 1-diphosphate + L-glutamine + H2O [RHEA:14905]
Step 2 of 2: phosphoribosylamine--glycine ligase (EC 6.3.4.13). Genes: purD (HMPREF9370_0102, G4CLZ3)
  5-phospho-beta-D-ribosylamine + glycine + ATP = N(1)-(5-phospho-beta-D-ribosyl)glycinamide + ADP + phosphate + H(+) [RHEA:17453]

Sub-pathway: N(2)-formyl-N(1)-(5-phospho-D-ribosyl)glycinamide from N(1)-(5-phospho-D-ribosyl)glycinamide (10-formyl THF route)
Step 1 of 1: phosphoribosylglycinamide formyltransferase 1 (EC 2.1.2.2). Genes: purN (HMPREF9370_1096, G4CPT6)
  N(1)-(5-phospho-beta-D-ribosyl)glycinamide + (6R)-10-formyltetrahydrofolate = N(2)-formyl-N(1)-(5-phospho-beta-D-ribosyl)glycinamide + (6S)-5,6,7,8-tetrahydrofolate + H(+) [RHEA:15053]

Sub-pathway: 5-amino-1-(5-phospho-D-ribosyl)imidazole from N(2)-formyl-N(1)-(5-phospho-D-ribosyl)glycinamide
Step 1 of 2: phosphoribosylformylglycinamidine synthase (EC 6.3.5.3). Genes: purL (HMPREF9370_2019, G4CSF9)
  N(2)-formyl-N(1)-(5-phospho-beta-D-ribosyl)glycinamide + L-glutamine + ATP + H2O = 2-formamido-N(1)-(5-O-phospho-beta-D-ribosyl)acetamidine + L-glutamate + ADP + phosphate + H(+) [RHEA:17129]
Step 2 of 2: phosphoribosylformylglycinamidine cyclo-ligase (EC 6.3.3.1). Genes: purM (HMPREF9370_1678, G4CRG8)
  2-formamido-N(1)-(5-O-phospho-beta-D-ribosyl)acetamidine + ATP = 5-amino-1-(5-phospho-beta-D-ribosyl)imidazole + ADP + phosphate + H(+) [RHEA:23032]

Sub-pathway: 5-amino-1-(5-phospho-D-ribosyl)imidazole-4-carboxylate from 5-amino-1-(5-phospho-D-ribosyl)imidazole (N5-CAIR route)
Step 1 of 2: 5-(carboxyamino)imidazole ribonucleotide synthase (EC 6.3.4.18). Genes: purK (HMPREF9370_1674, G4CRG4)
  5-amino-1-(5-phospho-beta-D-ribosyl)imidazole + hydrogencarbonate + ATP = 5-carboxyamino-1-(5-phospho-D-ribosyl)imidazole + ADP + phosphate + 2 H(+) [RHEA:19317]
Step 2 of 2: 5-(carboxyamino)imidazole ribonucleotide mutase (EC 5.4.99.18). Genes: purE (HMPREF9370_1643, G4CRD3)
  5-carboxyamino-1-(5-phospho-D-ribosyl)imidazole + H(+) = 5-amino-1-(5-phospho-D-ribosyl)imidazole-4-carboxylate [RHEA:13193]

Sub-pathway: 5-amino-1-(5-phospho-D-ribosyl)imidazole-4-carboxamide from 5-amino-1-(5-phospho-D-ribosyl)imidazole-4-carboxylate
Step 1 of 2: phosphoribosylaminoimidazolesuccinocarboxamide synthase (EC 6.3.2.6). Genes: purC (HMPREF9370_1307, G4CQE7)
  5-amino-1-(5-phospho-D-ribosyl)imidazole-4-carboxylate + L-aspartate + ATP = (2S)-2-[5-amino-1-(5-phospho-beta-D-ribosyl)imidazole-4-carboxamido]succinate + ADP + phosphate + 2 H(+) [RHEA:22628]
Step 2 of 2: adenylosuccinate lyase (EC 4.3.2.2). Genes: purB (HMPREF9370_0196, G4CM87)
  (2S)-2-[5-amino-1-(5-phospho-beta-D-ribosyl)imidazole-4-carboxamido]succinate = 5-amino-1-(5-phospho-beta-D-ribosyl)imidazole-4-carboxamide + fumarate [RHEA:23920]
  N(6)-(1,2-dicarboxyethyl)-AMP = fumarate + AMP [RHEA:16853]
